# Novobiocin biosynthesis - Pyruvatibacter mobilis
KEGG pathway pmob00401
Organism: Pyruvatibacter mobilis (Prokaryotes > Bacteria > Alphaproteobacteria > Pyruvatibacter)
Derived from the reference map by orthology, which does not show that the pathway is active here.
Class: Metabolism > Biosynthesis of other secondary metabolites

[Reactions]
* L-Tyrosine <=> 3-(4-Hydroxyphenyl)pyruvate. L-Tyrosine + 2-Oxoglutarate <=> 3-(4-Hydroxyphenyl)pyruvate + L-Glutamate (R00734, EC 2.6.1.1, 2.6.1.9). Catalysed by aspartate aminotransferase: HG718_02930; histidinol-phosphate aminotransferase: HG718_00215.
* Prephenate => 3-(4-Hydroxyphenyl)pyruvate. Prephenate + NAD+ <=> 3-(4-Hydroxyphenyl)pyruvate + CO2 + NADH + H+ (R01728, EC 1.3.1.12). Catalysed by cyclohexadieny/prephenate dehydrogenase: HG718_00220.
